A KEGG organism pathway
Organism: Nitrosomonas eutropha (Prokaryotes > Bacteria > Betaproteobacteria > Nitrosomonas)
Genes are placed on KEGG's reference pathway by orthology. The organism may not use every step.

## Reaction sequence 1
(1) D-Fructose 6-phosphate <=> D-Mannose 6-phosphate. D-Mannose 6-phosphate <=> D-Fructose 6-phosphate (R00772, EC 5.3.1.8). Catalysed by mannose-1-phosphate guanylyltransferase / mannose-6-phosphate isomerase: Neut_0618.
(2) D-Mannose 6-phosphate <=> D-Mannose 1-phosphate (R01818, EC 5.4.2.8). Catalysed by phosphomannomutase / phosphoglucomutase: Neut_2007.
(3) D-Mannose 1-phosphate => GDP-mannose. GTP + D-Mannose 1-phosphate <=> Diphosphate + GDP-mannose (R00885, EC 2.7.7.13). Catalysed by mannose-1-phosphate guanylyltransferase / mannose-6-phosphate isomerase: Neut_0618.

## Reaction sequence 2 (genes listed for only part of it)
(1) GDP-mannose => GDP-4-dehydro-6-deoxy-D-mannose. Reaction R00888. No gene is listed for this step.
(2) GDP-4-dehydro-6-deoxy-D-mannose <=> GDP-6-deoxy-D-mannose. GDP-6-deoxy-D-mannose + NAD+ <=> GDP-4-dehydro-6-deoxy-D-mannose + NADH + H+ (R03397, EC 1.1.1.281). Catalysed by GDP-4-dehydro-6-deoxy-D-mannose reductase: Neut_0156. Alternatively: GDP-6-deoxy-D-mannose + NADP+ <=> GDP-4-dehydro-6-deoxy-D-mannose + NADPH + H+ (R03399, EC 1.1.1.281). Catalysed by GDP-4-dehydro-6-deoxy-D-mannose reductase: Neut_0156.

## Further reactions
* D-Fructose => D-Fructose 6-phosphate. ATP + D-Fructose <=> ADP + D-Fructose 6-phosphate (R00760, EC 2.7.1.4). Catalysed by fructokinase: Neut_1081.
* D-Fructose 6-phosphate => D-Fructose 1,6-bisphosphate. ATP + D-Fructose 6-phosphate <=> ADP + D-Fructose 1,6-bisphosphate (R00756, EC 2.7.1.11). Catalysed by ATP-dependent phosphofructokinase / diphosphate-dependent phosphofructokinase: Neut_0787.
* D-Fructose 1,6-bisphosphate => D-Fructose 6-phosphate. D-Fructose 1,6-bisphosphate + H2O <=> D-Fructose 6-phosphate + Orthophosphate (R00762, EC 3.1.3.11). Catalysed by fructose-1,6-bisphosphatase I: Neut_1176.
* D-Fructose 6-phosphate <=> D-Fructose 1,6-bisphosphate. Diphosphate + D-Fructose 6-phosphate <=> Orthophosphate + D-Fructose 1,6-bisphosphate (R00764, EC 2.7.1.90). Catalysed by ATP-dependent phosphofructokinase / diphosphate-dependent phosphofructokinase: Neut_0787.
* D-Fructose 1,6-bisphosphate <=> D-Glyceraldehyde 3-phosphate. D-Fructose 1,6-bisphosphate <=> Glycerone phosphate + D-Glyceraldehyde 3-phosphate (R01068, EC 4.1.2.13). Catalysed by fructose-bisphosphate aldolase, class I: Neut_1996; fructose-bisphosphate aldolase, class II: Neut_1581.
* D-Glyceraldehyde 3-phosphate <=> Glycerone phosphate (R01015, EC 5.3.1.1). Catalysed by triosephosphate isomerase (TIM): Neut_0920.
* D-Fructose 1-phosphate <=> Glycerone phosphate + D-Glyceraldehyde (R02568, EC 4.1.2.13). Catalysed by fructose-bisphosphate aldolase, class I: Neut_1996; fructose-bisphosphate aldolase, class II: Neut_1581.
* D-Mannose => D-Mannose 6-phosphate. Protein N(pi)-phospho-L-histidine + D-Mannose <=> Protein histidine + D-Mannose 6-phosphate (R02630, EC 2.7.1.191). Catalysed by mannose PTS system EIIA component: Neut_0531.
* L-Fuculose 1-phosphate => (S)-Lactaldehyde + Glycerone phosphate. L-Fuculose 1-phosphate <=> Glycerone phosphate + (S)-Lactaldehyde (R02262, EC 4.1.2.17). Catalysed by L-fuculose-phosphate aldolase: Neut_0218.

Name of this pathway: Fructose and mannose metabolism - Nitrosomonas eutropha
KEGG pathway net00051
Class: Metabolism > Carbohydrate metabolism

## Modules complete in this genome
* GDP-Man biosynthesis, Fru-6P => GDP-Man (M01000)
